# Biosynthesis of unsaturated fatty acids - Effusibacillus dendaii
KEGG pathway eff01040
Organism: Effusibacillus dendaii (Prokaryotes > Bacteria > Bacilli > Effusibacillus)
Projected from a reference pathway through KEGG orthologs, so not all of it need apply to this organism.
Class: Metabolism > Lipid metabolism

[Reactions]
Octadecanoyl-[acyl-carrier protein] => Oleoyl-[acyl-carrier protein]. Octadecanoyl-[acyl-carrier protein] + 2 Reduced ferredoxin + Oxygen + 2 H+ <=> Oleoyl-[acyl-carrier protein] + 2 Oxidized ferredoxin + 2 H2O (R03370, EC 1.14.19.2). Catalysed by acyl-[acyl-carrier protein] desaturase: skT53_21920.
